Glycogen biosynthesis in Virgisporangium aurantiacum

Class: Glycan biosynthesis. Proteins placed by automatic annotation (unreviewed entries).

Member: glucose-1-phosphate adenylyltransferase (EC 2.7.7.27). Genes: glgC (Vau01_104270, A0A8J3ZFF9)
  alpha-D-glucose 1-phosphate + ATP + H(+) = ADP-alpha-D-glucose + diphosphate [RHEA:12120]
Member: maltokinase (EC 2.7.1.175). Genes: mak (Vau01_009050, A0A8J3YWT2)
  D-maltose + ATP = alpha-maltose 1-phosphate + ADP + H(+) [RHEA:31915]
Other members. Genes: glgB (Vau01_009060, A0A8J3Z1B4)
